Carnitine biosynthesis in Laccaria amethystina LaAM-08-1

Class: Amine and polyamine biosynthesis. Proteins placed by automatic annotation (unreviewed entries).

Member: trimethyllysine dioxygenase (EC 1.14.11.8). Genes: K443DRAFT_670700 (A0A0C9Y7S7)
  N(6),N(6),N(6)-trimethyl-L-lysine + 2-oxoglutarate + O2 = (3S)-3-hydroxy-N(6),N(6),N(6)-trimethyl-L-lysine + succinate + CO2 [RHEA:14181]
